Organism: Faecalicatena orotica. Proteins placed by automatic annotation (unreviewed entries).

Sub-pathway: L-leucine from 3-methyl-2-oxobutanoate
Step 1 of 4: 2-isopropylmalate synthase (EC 2.3.3.13). Genes: leuA (A8806_10310, A0A2Y9C4N1)
  3-methyl-2-oxobutanoate + acetyl-CoA + H2O = (2S)-2-isopropylmalate + CoA + H(+) [RHEA:21524]
Step 2 of 4: 3-isopropylmalate dehydratase (EC 4.2.1.33). Genes: leuD (A8806_109185, A0A2Y9BGS2), leuC (A8806_109184, A0A2Y9BLS9)
  (2R,3S)-3-isopropylmalate = (2S)-2-isopropylmalate [RHEA:32287]
Step 3 of 4: 3-isopropylmalate dehydrogenase (EC 1.1.1.85). Genes: leuB (A8806_103217, A0A2Y9BH60)
  (2R,3S)-3-isopropylmalate + NAD(+) = 4-methyl-2-oxopentanoate + CO2 + NADH [RHEA:32271]
Step 4 of 4: branched-chain-amino-acid transaminase (EC 2.6.1.42). Genes: A8806_101772 (A0A2Y9B8Z3)
  L-leucine + 2-oxoglutarate = 4-methyl-2-oxopentanoate + L-glutamate [RHEA:18321]
  L-valine + 2-oxoglutarate = 3-methyl-2-oxobutanoate + L-glutamate [RHEA:24813]
  L-isoleucine + 2-oxoglutarate = (S)-3-methyl-2-oxopentanoate + L-glutamate [RHEA:24801]

Pathway: L-leucine biosynthesis (amino-acid biosynthesis) in Faecalicatena orotica.
